Solute transport > channels > MIP family > tonoplast intrinsic protein (TIP)
Petunia axillaris, MapMan bin assignment (PLAZA 5.0)

Identifier: 24.3.1.3
Parent bin: Solute transport > channels > MIP family

Genes assigned to this bin (13):
Peaxi162Scf00015g00228, Peaxi162Scf00444g00524, Peaxi162Scf00161g00046, Peaxi162Scf00241g00008, Peaxi162Scf00234g00510, Peaxi162Scf00643g00427, Peaxi162Scf00034g00315, Peaxi162Scf00986g00024, Peaxi162Scf00110g00122, Peaxi162Scf00114g00810, Peaxi162Scf00171g00035, Peaxi162Scf01022g00322, Peaxi162Scf00209g00016
